Organism: Brachypodium distachyon

Inferred computationally, by protein orthology, from the curated rice pathway; names of forms and residue numbers follow that pathway's proteins.

Steps, following the curated links (steps without a link are placed after those that make their inputs):

Reaction 1: dihydroneopterin aldolase
dihydroneopterin => glycolaldehyde + 6-hydroxymethyl-dihydropterin
Takes place in: cytosol
Catalyst: dihydroneopterin aldolase, dihydroneopterin aldolase activity (EC 4.1.2.25)
Where:
  dihydroneopterin = 7,8-dihydroneopterin
  dihydroneopterin aldolase = any of LOC100821030, LOC100844216
Leads to: step 2

Reaction 2: 2-amino-4-hydroxy-6-hydroxymethyldihydropteridine pyrophosphokinase
6-hydroxymethyl-dihydropterin + ATP => 2-amino-4-hydroxy-6-hydroxymethyl-7,8-dihydropteridine diphosphate + AMP
Takes place in: cytosol
Catalyst: LOC100843434, 2-amino-4-hydroxy-6-hydroxymethyldihydropteridine diphosphokinase activity (EC 2.7.6.3)
Where:
  2-amino-4-hydroxy-6-hydroxymethyl-7,8-dihydropteridine diphosphate = (2-amino-4-hydroxy-7,8-dihydropteridin-6-yl)methyl trihydrogen diphosphate
Leads to: step 3

Reaction 3: Dihydropteroate synthase
ABENZ + 2-amino-4-hydroxy-6-hydroxymethyl-7,8-dihydropteridine diphosphate => 7,8-dihydropteroate + PPi
Takes place in: cytosol
Catalyst: LOC100843434, dihydropteroate synthase activity (EC 2.5.1.15)
Where:
  ABENZ = 4-aminobenzoic acid
  7,8-dihydropteroate = 7,8-dihydropteroic acid

Reaction 4: dihydrofolate reductase
DHF + NADPH + H+ => NADP+ + THF
Takes place in: cytosol
Catalyst: LOC100832991, dihydrofolate reductase activity (EC 1.5.1.3)
Where:
  DHF = dihydrofolate(2-)
  THF = (6S)-5,6,7,8-tetrahydrofolate(2-)
Leads to: step 6, step 5
Leads on, in another pathway, to: Glycine hydroxymethyltransferase; Glycine hydroxymethyltransferase II

Reaction 5: tetrahydrofolate synthase
ATP + L-Glu + THF => ADP + Pi + THF-L-glutamate
Takes place in: cytosol
Catalyst: tetrahydrofolate synthase, tetrahydrofolylpolyglutamate synthase activity (EC 6.3.2.17)
Where:
  L-Glu = L-glutamate(1-)
  THF-L-glutamate = 5,6,7,8-tetrahydrofolyl-L-glutamic acid
  tetrahydrofolate synthase = any of LOC100828805, LOC100831282, LOC100836786

Reaction 6: folylpolyglutamate synthetase
ATP + a tetrahydrofolate polyglutamate + L-Glu => ADP + Pi + a tetrahydrofolate polyglutamate
Takes place in: cytosol
Catalyst: tetrahydrofolate synthase, tetrahydrofolylpolyglutamate synthase activity (EC 6.3.2.17)
Follows, from another pathway: Glycine hydroxymethyltransferase

Reaction 7: an N10-formyl-tetrahydrofolate+ADP+phosphate->a tetrahydrofolate polyglutamate+ATP+formate
an N10-formyl-tetrahydrofolate + ADP + Pi => a tetrahydrofolate polyglutamate + ATP + HCOOH
Takes place in: cytosol
Catalyst: LOC100821958
Where:
  HCOOH = formate

Genes (8): LOC100821030, LOC100821958, LOC100828805, LOC100831282, LOC100832991, LOC100836786, LOC100843434, LOC100844216

Name of the pathway: Tetrahydrofolate biosynthesis II
Plant Reactome R-BDI-1119523; GO: tetrahydrofolate biosynthetic process (GO:0046654)

Part of: Cofactor biosyntheses